Acylcarnitine (3R)-3,5-dihydroxy-3-methylpentanoylcarnitine (SMP0123825, PW125281)

Organism: Homo sapiens
Category: Metabolite Pathway / Metabolic

Reactions among these elements:
1. Malonyl-CoA => Acetyl-CoA + Carbon dioxide; enzyme: Malonyl-CoA decarboxylase, mitochondrial (MLYCD)
2. Acetyl-CoA + L-Carnitine <=> L-Acetylcarnitine + Coenzyme A; enzyme: Carnitine O-acetyltransferase (CRAT)
3. L-Acetylcarnitine + L-Carnitine => Acetyl-CoA + Coenzyme A; enzyme: Carnitine O-acetyltransferase (CRAT)
4. Acetyl-CoA => Malonyl-CoA; enzyme: Acetyl-CoA carboxylase 1 (ACACA)

Proteins:
Carnitine O-palmitoyltransferase 1, liver isoform (CPT1A, P50416); Long-chain fatty acid transport protein 1 (SLC27A1, Q6PCB7); Mitochondrial carnitine/acylcarnitine carrier protein (SLC25A20, O43772); Long-chain-fatty-acid--CoA ligase 1 (ACSL1, P33121); Acetyl-CoA carboxylase 1 (ACACA, Q13085); Malonyl-CoA decarboxylase, mitochondrial (MLYCD, O95822); Carnitine O-palmitoyltransferase 2, mitochondrial (CPT2, P23786); Carnitine O-acetyltransferase (CRAT, P43155); Transporter

Genes in the diagram:
SLC22A5

Compounds and other labels in the diagram:
Acetyl-CoA; Adenosine monophosphate; Adenosine triphosphate; Biotin; Carbon dioxide; Coenzyme A; Fatty Acids; L-Acetylcarnitine; L-Carnitine; Magnesium; Malonyl-CoA; Manganese; Pyrophosphate

Summary:
(3R)-3,5-dihydroxy-3-methylpentanoylcarnitine is an acylcarnitine. The general role of acylcarnitines is to transport acyl-groups, organic acids and fatty acids, from the cytoplasm into the mitochondria so that they can be broken down to produce energy. As part of this process, (3R)-3,5-dihydroxy-3-methylpentanoic acid is first transported into the cell via the long-chain fatty acid transport protein 1 (FATP1). Once inside the cell it undergoes a reaction to form an acyl-CoA derivative called (3R)-3,5-dihydroxy-3-methylpentanoyl-CoA. This reaction is facilitated by the long-chain fatty-acid CoA ligase 1 protein, which adds a CoA moiety to appropriate acyl groups. Many acyl-CoA groups will then further react with other zwitterionic compounds such as carnitine (to form acylcarnitines) and amino acids (to form acyl amides). The carnitine needed to form acylcarnitines inside the cell is transported into the cell by the organic cation/carnitine transporter 2. In forming an acylcarnitine derivative, (3R)-3,5-dihydroxy-3-methylpentanoyl-CoA reacts with L-carnitine to form (3R)-3,5-dihydroxy-3-methylpentanoylcarnitine. This reaction is catalyzed by carnitine O-palmitoyltransferase. This enzyme resides in the mitochondrial outer membrane. While this reaction takes place, the (3R)-3,5-dihydroxy-3-methylpentanoylcarnitine is moved into the mitochondrial intermembrane space. Following the reaction, the newly synthesized acylcarnitine is transported into the mitochondrial matrix by a mitochondrial carnitine/acylcarnitine carrier protein found in the mitochondrial inner membrane. Once in the matrix, (3R)-3,5-dihydroxy-3-methylpentanoylcarnitine can react with the carnitine O-palmitoyltransferase 2 enzyme found in the mitochondrial inner membrane to once again form (3R)-3,5-dihydroxy-3-methylpentanoyl-CoA and L-carnitine. (3R)-3,5-dihydroxy-3-methylpentanoyl-CoA then enters into the mitochondrial beta-oxidation pathway to form aceytl-CoA. Acetyl-CoA can go on to enter the TCA cycle, or it can react with L-carnitine to form L-acetylcarnitine in a reaction catalyzed by Carnitine O-acetyltransferase. This reaction can occur in both directions, and L-acetylcarnitine and CoA can react to form acetyl-CoA and L-carnitine in certain circumstances. Finally, acetyl-CoA in the cytosol can be catalyzed by acetyl-CoA carboxylase 1 to form malonyl-CoA, which inhibits the action of carnitine O-palmitoyltransferase 1, thereby preventing (3R)-3,5-dihydroxy-3-methylpentanoylcarnitine from forming and thereby preventing it from being transported into the mitochondria.

References:
PMID 1607358, PMID 8584017, PMID 14702039, PMID 12189492, PMID 7892212